# Porphyrin metabolism - Elusimicrobium posterum
KEGG pathway epm00860
Organism: Elusimicrobium posterum (Prokaryotes > Bacteria > Elusimicrobiota > Elusimicrobium)
Projected from a reference pathway through KEGG orthologs, so not all of it need apply to this organism.
Only part of this genome's gene assignments is listed here.
Class: Metabolism > Metabolism of cofactors and vitamins

[Reactions]
- Fe2+ => Fe3+. Oxygen + 4 Fe2+ + 4 H+ <=> 4 Fe3+ + 2 H2O (R00078, EC 1.16.3.1). Catalysed by bacterioferritin: Dip510_002095.
